Glycine biosynthesis in Desulfovibrio litoralis DSM 11393

Class: Amino-acid biosynthesis. Proteins placed by automatic annotation (unreviewed entries).

Sub-pathway: glycine from L-serine
Step 1 of 1: glycine hydroxymethyltransferase (EC 2.1.2.1). Genes: glyA (SAMN02745728_00780, A0A1M7SCZ9)
  (6R)-5,10-methylene-5,6,7,8-tetrahydrofolate + glycine + H2O = (6S)-5,6,7,8-tetrahydrofolate + L-serine [RHEA:15481]
